One subsystem of EMBL GEMs Nocardia speluncae NBRC 108251, a genome-scale metabolic model of Nocardia speluncae NBRC 108251: 10 reactions and 2 genes.
The model file names no subsystems; reactions are grouped by the subsystem or pathway that their identifiers have in BiGG, VMH, KEGG or MetaCyc, so a group may be only a fragment of its pathway.

1. FASm220
   3 H+ + (S)-Methylmalonyl-CoA + 2 NADPH + Arachidic acid -> CO2 + CoA + H2O + 2 NADP+ + Methyl behenic acid  (cytosol)
   Genes: WP_068044700.1

2. FASm240
   3 H+ + (S)-Methylmalonyl-CoA + 2 NADPH + Methyl behenic acid -> CO2 + CoA + H2O + 2 NADP+ + Dimethyl lignoceric acid  (cytosol)
   Genes: WP_068044700.1

3. FASm260
   3 H+ + (S)-Methylmalonyl-CoA + 2 NADPH + Dimethyl lignoceric acid -> CO2 + CoA + H2O + 2 NADP+ + Tri-methyl hexacosanoate  (cytosol)
   Genes: WP_068044700.1

4. FASm280
   3 H+ + (S)-Methylmalonyl-CoA + 2 NADPH + Tri-methyl hexacosanoate -> CO2 + CoA + H2O + 2 NADP+ + Tetra-methyl octacosanoate  (cytosol)
   Genes: WP_068044700.1

5. PDIMAS
   2 H+ + 2 Tetra-methyl octacosanoate + Phthiocerol A -> 2 H2O + Phthiocerol dimycocerosate A (Mtb)  (cytosol)
   Genes: WP_084471557.1

6. ARACHTA
   Acyl carrier protein + Arachidyl coenzyme A <-> CoA + Eicosanoyl-ACP (n-C20:0)  (cytosol)

7. PREPTHS
   14 H+ + 2 Malonyl-CoA + 2 (S)-Methylmalonyl-CoA + 10 NADPH + Eicosanoyl-ACP (n-C20:0) -> 2 CO2 + 4 CoA + 5 H2O + 10 NADP+ + Phthiocerol precursor bound ACP  (cytosol)

8. PREPHACPH
   H2O + Phthiocerol precursor bound ACP -> Acyl carrier protein + H+ + Phthiocerol precursor  (cytosol)

9. PHTHDLS
   H+ + Phthiocerol precursor -> CO2 + Phthiodolone  (cytosol)

10. PHTHS
   S-Adenosyl-L-methionine + NADPH + Phthiodolone -> S-Adenosyl-L-homocysteine + NADP+ + Phthiocerol A  (cytosol)

Subsystem: Membrane Metabolism